A KEGG organism pathway
Organism: Leucobacter aridicollis (Prokaryotes > Bacteria > Actinomycetota > Leucobacter)
The steps and any description are KEGG's general ones. This genome's genes are matched to them by orthology.

Reactions:
* Acrylic acid => Propenoyl-CoA. Acetyl-CoA + Acrylic acid <=> Acetate + Propenoyl-CoA (R05509, EC 2.8.3.12). Catalysed by glutaconate CoA-transferase, subunit A: KI794_06465; glutaconate CoA-transferase, subunit B: KI794_06460.
* Acrylamide => Acrylic acid. Acrylic acid + Ammonia <=> Acrylamide + H2O (R05551, EC 3.5.1.4). Catalysed by amidase: KI794_11645.
* 3-Vinylcatechol => 2-Hydroxy-6-oxoocta-2,4,7-trienoate. 3-Vinylcatechol + Oxygen <=> 2-Hydroxy-6-oxoocta-2,4,7-trienoate (R05404, EC 1.13.11.2). Catalysed by catechol 2,3-dioxygenase: KI794_15810.
* 2-Phenylacetamide => Phenylacetic acid. 2-Phenylacetamide + H2O <=> Phenylacetic acid + Ammonia (R02540, EC 3.5.1.4). Catalysed by amidase: KI794_11645.
* Phenylacetonitrile => Phenylacetic acid. Phenylacetonitrile + 2 H2O <=> Phenylacetic acid + Ammonia (R07855, EC 3.5.5.1). Catalysed by nitrilase: KI794_02310.

The pathway described above: Styrene degradation - Leucobacter aridicollis
KEGG pathway lari00643
Class: Metabolism > Xenobiotics biodegradation and metabolism
